Organism: Pseudomonas taiwanensis. Proteins placed by automatic annotation (unreviewed entries).

Sub-pathway: CDP-diacylglycerol from sn-glycerol 3-phosphate
Step 1 of 3: glycerol-3-phosphate 1-O-acyltransferase (EC 2.3.1.15). Genes: plsB (ICN73_12110, A0A7L9GM13)
  sn-glycerol 3-phosphate + an acyl-CoA = a 1-acyl-sn-glycero-3-phosphate + CoA [RHEA:15325]
Step 2 of 3: 1-acylglycerol-3-phosphate O-acyltransferase (EC 2.3.1.51). Genes: ICN73_13470 (A0A7L9G964)
  a 1-acyl-sn-glycero-3-phosphate + an acyl-CoA = a 1,2-diacyl-sn-glycero-3-phosphate + CoA [RHEA:19709]
Step 3 of 3: phosphatidate cytidylyltransferase (EC 2.7.7.41). Genes: ICN73_12210 (A0A7L9GM31)
  a 1,2-diacyl-sn-glycero-3-phosphate + CTP + H(+) = a CDP-1,2-diacyl-sn-glycerol + diphosphate [RHEA:16229]

Pathway: CDP-diacylglycerol biosynthesis (phospholipid metabolism) in Pseudomonas taiwanensis.
